Organism: Centipeda timonae. Proteins placed by automatic annotation (unreviewed entries).

Sub-pathway: 5-aminolevulinate from L-glutamyl-tRNA(Glu)
Step 1 of 2: glutamyl-tRNA reductase (EC 1.2.1.70). Genes: hemA (H1B31_08785, A0A7G7VIK5)
  (S)-4-amino-5-oxopentanoate + tRNA(Glu) + NADP(+) = L-glutamyl-tRNA(Glu) + NADPH + H(+) [RHEA:12344]
Step 2 of 2: glutamate-1-semialdehyde 2,1-aminomutase (EC 5.4.3.8). Genes: hemL (H1B31_08805, A0A7G7VIK9)
  (S)-4-amino-5-oxopentanoate = 5-aminolevulinate [RHEA:14265]

Sub-pathway: coproporphyrinogen-III from 5-aminolevulinate
Step 1 of 4: porphobilinogen synthase (EC 4.2.1.24). Genes: hemB (H1B31_08800, A0A7G7VIK8)
  2 5-aminolevulinate = porphobilinogen + 2 H2O + H(+) [RHEA:24064]

Pathway: protoporphyrin-IX biosynthesis (porphyrin-containing compound metabolism) in Centipeda timonae.
